Pathway: Lipoic acid metabolism - Phyllostomus discolor (pale spear-nosed bat)
KEGG pathway pdic00785
Organism: Phyllostomus discolor (pale spear-nosed bat) (Eukaryotes > Animals > Mammals > Chiroptera)
Derived from the reference map by orthology, which does not show that the pathway is active here.
Class: Metabolism > Metabolism of cofactors and vitamins

Pyruvate oxidation, pyruvate => acetyl-CoA (module M00307, complete in this genome):
(1) Pyruvate + Thiamin diphosphate => 2-(alpha-Hydroxyethyl)thiamine diphosphate. Pyruvate + Thiamin diphosphate <=> 2-(alpha-Hydroxyethyl)thiamine diphosphate + CO2 (R00014, EC 1.2.4.1). Catalysed by pyruvate dehydrogenase E1 component subunit alpha: PDHA2 (114493142), PDHA1 (114504533); pyruvate dehydrogenase E1 component subunit beta: PDHB (114501448).
(2) 2-(alpha-Hydroxyethyl)thiamine diphosphate + Enzyme N6-(lipoyl)lysine <=> [Dihydrolipoyllysine-residue acetyltransferase] S-acetyldihydrolipoyllysine + Thiamin diphosphate (R03270, EC 1.2.4.1). Catalysed by pyruvate dehydrogenase E1 component subunit alpha: PDHA2, PDHA1; pyruvate dehydrogenase E1 component subunit beta: PDHB.
(3) [Dihydrolipoyllysine-residue acetyltransferase] S-acetyldihydrolipoyllysine => Acetyl-CoA + Enzyme N6-(dihydrolipoyl)lysine. Acetyl-CoA + Enzyme N6-(dihydrolipoyl)lysine <=> CoA + [Dihydrolipoyllysine-residue acetyltransferase] S-acetyldihydrolipoyllysine (R02569, EC 2.3.1.12). Catalysed by pyruvate dehydrogenase E2 component (dihydrolipoyllysine-residue acetyltransferase): DLAT (114498462).
  Alternative to steps 1-3: Pyruvate => Acetyl-CoA. Pyruvate + CoA + NAD+ <=> Acetyl-CoA + CO2 + NADH + H+ (R00209, EC 1.2.1.104). Catalysed by pyruvate dehydrogenase E1 component subunit alpha: PDHA2, PDHA1; pyruvate dehydrogenase E1 component subunit beta: PDHB; dihydrolipoyl dehydrogenase: DLD (114507640); pyruvate dehydrogenase E2 component (dihydrolipoyllysine-residue acetyltransferase): DLAT.
(4) Enzyme N6-(dihydrolipoyl)lysine <=> Enzyme N6-(lipoyl)lysine. Enzyme N6-(dihydrolipoyl)lysine + NAD+ <=> Enzyme N6-(lipoyl)lysine + NADH + H+ (R07618, EC 1.8.1.4). Catalysed by dihydrolipoyl dehydrogenase: DLD.

Glycine cleavage system (module M00621, complete in this genome):
(1) Glycine + Lipoylprotein <=> [Protein]-S8-aminomethyldihydrolipoyllysine + CO2 (R03425, EC 1.4.4.2). Catalysed by glycine cleavage system P protein (glycine dehydrogenase): GLDC (114511379).
(2) [Protein]-S8-aminomethyldihydrolipoyllysine + Tetrahydrofolate <=> Dihydrolipoylprotein + 5,10-Methylenetetrahydrofolate + Ammonia (R04125, EC 2.1.2.10). Catalysed by glycine cleavage system T protein (aminomethyltransferase): AMT (114501984).
(3) Dihydrolipoylprotein <=> Lipoylprotein. Dihydrolipoylprotein + NAD+ <=> Lipoylprotein + NADH + H+ (R03815, EC 1.8.1.4). Catalysed by dihydrolipoyl dehydrogenase: DLD.
(4) From the substrate of step 2: Glycine + Tetrahydrofolate => Ammonia + 5,10-Methylenetetrahydrofolate. Glycine + Tetrahydrofolate + NAD+ <=> 5,10-Methylenetetrahydrofolate + Ammonia + CO2 + NADH + H+ (R01221, EC 1.4.1.27). Catalysed by glycine cleavage system P protein (glycine dehydrogenase): GLDC; dihydrolipoyl dehydrogenase: DLD; glycine cleavage system T protein (aminomethyltransferase): AMT; glycine cleavage system H protein: GCSH (114488148), 114492164.

Lipoic acid biosynthesis, eukaryotes, octanoyl-ACP => dihydrolipoyl-H (module M00882, complete in this genome):
(1) Octanoyl-[acp] => [Glycine cleavage system H]-N6-octanoyl-L-lysine. Octanoyl-[acp] + Glycine cleavage system H <=> [Glycine cleavage system H]-N6-octanoyl-L-lysine + Acyl-carrier protein (R12428, EC 2.3.1.181). Catalysed by lipoyl(octanoyl) transferase 2: LIPT2 (114500356).
(2) [Glycine cleavage system H]-N6-octanoyl-L-lysine => Dihydrolipoylprotein. [Glycine cleavage system H]-N6-octanoyl-L-lysine + [Fe-S] cluster scaffold protein carrying a [4Fe-4S]2+ cluster + 2 S-Adenosyl-L-methionine + 2 Reduced [2Fe-2S] ferredoxin + 8 H+ <=> Dihydrolipoylprotein + [Fe-S] cluster scaffold protein + 2 Hydrogen sulfide + 4 Fe2+ + 2 L-Methionine + 2 5'-Deoxyadenosine + 2 Oxidized [2Fe-2S] ferredoxin (R12424, EC 2.8.1.8). Catalysed by lipoyl synthase: LIAS (114491749).

Further reactions:
  [Lipoyl-carrier protein E2]-N6-octanoyl-L-lysine => Enzyme N6-(dihydrolipoyl)lysine. [Lipoyl-carrier protein E2]-N6-octanoyl-L-lysine + [Fe-S] cluster scaffold protein carrying a [4Fe-4S]2+ cluster + 2 S-Adenosyl-L-methionine + 2 Reduced [2Fe-2S] ferredoxin + 8 H+ <=> Enzyme N6-(dihydrolipoyl)lysine + [Fe-S] cluster scaffold protein + 2 Hydrogen sulfide + 4 Fe2+ + 2 L-Methionine + 2 5'-Deoxyadenosine + 2 Oxidized [2Fe-2S] ferredoxin (R12423, EC 2.8.1.8). Catalysed by lipoyl synthase: LIAS.
  Links Enzyme N6-(dihydrolipoyl)lysine + 2-Methylpropanoyl-CoA and [Dihydrolipoyllysine-residue (2-methylpropanoyl)transferase] S-(2-methylpropanoyl)dihydrolipoyllysine. 2-Methylpropanoyl-CoA + Enzyme N6-(dihydrolipoyl)lysine <=> CoA + [Dihydrolipoyllysine-residue (2-methylpropanoyl)transferase] S-(2-methylpropanoyl)dihydrolipoyllysine (R02662, EC 2.3.1.168). Catalysed by 2-oxoisovalerate dehydrogenase E2 component (dihydrolipoyl transacylase): DBT (114488980).
  Links Enzyme N6-(dihydrolipoyl)lysine + (S)-2-Methylbutanoyl-CoA and [Dihydrolipoyllysine-residue (2-methylpropanoyl)transferase] S-(2-methylbutanoyl)dihydrolipoyllysine. (S)-2-Methylbutanoyl-CoA + Enzyme N6-(dihydrolipoyl)lysine <=> CoA + [Dihydrolipoyllysine-residue (2-methylpropanoyl)transferase] S-(2-methylbutanoyl)dihydrolipoyllysine (R03174, EC 2.3.1.168). Catalysed by 2-oxoisovalerate dehydrogenase E2 component (dihydrolipoyl transacylase): DBT.
  Links Enzyme N6-(dihydrolipoyl)lysine + 3-Methylbutanoyl-CoA and [Dihydrolipoyllysine-residue (2-methylpropanoyl)transferase] S-(3-methylbutanoyl)dihydrolipoyllysine. 3-Methylbutanoyl-CoA + Enzyme N6-(dihydrolipoyl)lysine <=> CoA + [Dihydrolipoyllysine-residue (2-methylpropanoyl)transferase] S-(3-methylbutanoyl)dihydrolipoyllysine (R04097, EC 2.3.1.168). Catalysed by 2-oxoisovalerate dehydrogenase E2 component (dihydrolipoyl transacylase): DBT.
  2-Oxoglutarate + Thiamin diphosphate => 3-Carboxy-1-hydroxypropyl-ThPP. 2-Oxoglutarate + Thiamin diphosphate <=> 3-Carboxy-1-hydroxypropyl-ThPP + CO2 (R00621, EC 1.2.4.2). Catalysed by 2-oxoglutarate dehydrogenase E1 component: OGDH (114490235), OGDHL (114497193).
  3-Carboxy-1-hydroxypropyl-ThPP + Enzyme N6-(lipoyl)lysine <=> [Dihydrolipoyllysine-residue succinyltransferase] S-succinyldihydrolipoyllysine + Thiamin diphosphate (R03316, EC 1.2.4.2). Catalysed by 2-oxoglutarate dehydrogenase E1 component: OGDH, OGDHL.
  Links Thiamin diphosphate + 3-Methyl-2-oxobutanoic acid and 2-Methyl-1-hydroxypropyl-ThPP. 3-Methyl-2-oxobutanoic acid + Thiamin diphosphate <=> 2-Methyl-1-hydroxypropyl-ThPP + CO2 (R07599, EC 1.2.4.4). Catalysed by 2-oxoisovalerate dehydrogenase E1 component subunit alpha: BCKDHA (114511222); 2-oxoisovalerate dehydrogenase E1 component subunit beta: BCKDHB (114494181).
  Links 2-Methyl-1-hydroxypropyl-ThPP + Enzyme N6-(lipoyl)lysine and Thiamin diphosphate + [Dihydrolipoyllysine-residue (2-methylpropanoyl)transferase] S-(2-methylpropanoyl)dihydrolipoyllysine. 2-Methyl-1-hydroxypropyl-ThPP + Enzyme N6-(lipoyl)lysine <=> [Dihydrolipoyllysine-residue (2-methylpropanoyl)transferase] S-(2-methylpropanoyl)dihydrolipoyllysine + Thiamin diphosphate (R07600, EC 1.2.4.4). Catalysed by 2-oxoisovalerate dehydrogenase E1 component subunit alpha: BCKDHA; 2-oxoisovalerate dehydrogenase E1 component subunit beta: BCKDHB.
  Links Thiamin diphosphate + 4-Methyl-2-oxopentanoate and 3-Methyl-1-hydroxybutyl-ThPP. 4-Methyl-2-oxopentanoate + Thiamin diphosphate <=> 3-Methyl-1-hydroxybutyl-ThPP + CO2 (R07601, EC 1.2.4.4). Catalysed by 2-oxoisovalerate dehydrogenase E1 component subunit alpha: BCKDHA; 2-oxoisovalerate dehydrogenase E1 component subunit beta: BCKDHB.
  Links 3-Methyl-1-hydroxybutyl-ThPP + Enzyme N6-(lipoyl)lysine and Thiamin diphosphate + [Dihydrolipoyllysine-residue (2-methylpropanoyl)transferase] S-(3-methylbutanoyl)dihydrolipoyllysine. 3-Methyl-1-hydroxybutyl-ThPP + Enzyme N6-(lipoyl)lysine <=> [Dihydrolipoyllysine-residue (2-methylpropanoyl)transferase] S-(3-methylbutanoyl)dihydrolipoyllysine + Thiamin diphosphate (R07602, EC 1.2.4.4). Catalysed by 2-oxoisovalerate dehydrogenase E1 component subunit alpha: BCKDHA; 2-oxoisovalerate dehydrogenase E1 component subunit beta: BCKDHB.
  Links Thiamin diphosphate + (S)-3-Methyl-2-oxopentanoic acid and 2-Methyl-1-hydroxybutyl-ThPP. (S)-3-Methyl-2-oxopentanoic acid + Thiamin diphosphate <=> 2-Methyl-1-hydroxybutyl-ThPP + CO2 (R07603, EC 1.2.4.4). Catalysed by 2-oxoisovalerate dehydrogenase E1 component subunit alpha: BCKDHA; 2-oxoisovalerate dehydrogenase E1 component subunit beta: BCKDHB.
  Links 2-Methyl-1-hydroxybutyl-ThPP + Enzyme N6-(lipoyl)lysine and Thiamin diphosphate + [Dihydrolipoyllysine-residue (2-methylpropanoyl)transferase] S-(2-methylbutanoyl)dihydrolipoyllysine. 2-Methyl-1-hydroxybutyl-ThPP + Enzyme N6-(lipoyl)lysine <=> [Dihydrolipoyllysine-residue (2-methylpropanoyl)transferase] S-(2-methylbutanoyl)dihydrolipoyllysine + Thiamin diphosphate (R07604, EC 1.2.4.4). Catalysed by 2-oxoisovalerate dehydrogenase E1 component subunit alpha: BCKDHA; 2-oxoisovalerate dehydrogenase E1 component subunit beta: BCKDHB.
  Thiamin diphosphate + 2-Oxoadipate => 4-Carboxy-1-hydroxybutyryl-ThPP. 2-Oxoadipate + Thiamin diphosphate <=> 4-Carboxy-1-hydroxybutyryl-ThPP + CO2 (R13166, EC 1.2.4.-). Catalysed by 2-oxoadipate dehydrogenase E1 component: DHTKD1 (114492871).
  4-Carboxy-1-hydroxybutyryl-ThPP + Enzyme N6-(lipoyl)lysine <=> [Dihydrolipoyllysine-residue succinyltransferase] S-glutaryldihydrolipoyllysine + Thiamin diphosphate (R13167, EC 1.2.4.-). Catalysed by 2-oxoadipate dehydrogenase E1 component: DHTKD1.
  [Dihydrolipoyllysine-residue succinyltransferase] S-glutaryldihydrolipoyllysine => Enzyme N6-(dihydrolipoyl)lysine + Glutaryl-CoA. Glutaryl-CoA + Enzyme N6-(dihydrolipoyl)lysine <=> CoA + [Dihydrolipoyllysine-residue succinyltransferase] S-glutaryldihydrolipoyllysine (R02571, EC 2.3.1.61). Catalysed by 2-oxoglutarate dehydrogenase E2 component (dihydrolipoamide succinyltransferase): DLST (114492552).
  [Dihydrolipoyllysine-residue succinyltransferase] S-succinyldihydrolipoyllysine => Succinyl-CoA + Enzyme N6-(dihydrolipoyl)lysine. Succinyl-CoA + Enzyme N6-(dihydrolipoyl)lysine <=> CoA + [Dihydrolipoyllysine-residue succinyltransferase] S-succinyldihydrolipoyllysine (R02570, EC 2.3.1.61). Catalysed by 2-oxoglutarate dehydrogenase E2 component (dihydrolipoamide succinyltransferase): DLST.

Modules complete in this genome:
  Glycine cleavage system (M00621)
  Pyruvate oxidation, pyruvate => acetyl-CoA (M00307)
  Lipoic acid biosynthesis, eukaryotes, octanoyl-ACP => dihydrolipoyl-H (M00882)
